Phenylalanine metabolism - Leifsonia xyli subsp. xyli CTCB07
KEGG pathway lxx00360
Organism: Leifsonia xyli subsp. xyli CTCB07 (Prokaryotes > Bacteria > Actinomycetota > Leifsonia)
Genes are placed on KEGG's reference pathway by orthology. The organism may not use every step.
Class: Metabolism > Amino acid metabolism

[Reactions]
* trans-Cinnamate => cis-3-(3-Carboxyethenyl)-3,5-cyclohexadiene-1,2-diol. trans-Cinnamate + Oxygen + NADH + H+ <=> cis-3-(3-Carboxyethenyl)-3,5-cyclohexadiene-1,2-diol + NAD+ (R06783, EC 1.14.12.19). Catalysed by 3-phenylpropionate/trans-cinnamate dioxygenase ferredoxin component: Lxx11670.
* Phenylpropanoate => cis-3-(Carboxy-ethyl)-3,5-cyclo-hexadiene-1,2-diol. Phenylpropanoate + Oxygen + NADH + H+ <=> cis-3-(Carboxy-ethyl)-3,5-cyclo-hexadiene-1,2-diol + NAD+ (R06782, EC 1.14.12.19). Catalysed by 3-phenylpropionate/trans-cinnamate dioxygenase ferredoxin component: Lxx11670.
* Phenylpyruvate <=> L-Phenylalanine. L-Phenylalanine + 2-Oxoglutarate <=> Phenylpyruvate + L-Glutamate (R00694, EC 2.6.1.9). Catalysed by histidinol-phosphate aminotransferase: hisC1 (Lxx15860), hisC2 (Lxx25080).
* 2-Phenylacetamide => Phenylacetic acid. 2-Phenylacetamide + H2O <=> Phenylacetic acid + Ammonia (R02540, EC 3.5.1.4). Catalysed by amidase: Lxx21950.
